One subsystem of 16bestgem Pylaiella littoralis, a genome-scale metabolic model of Pylaiella littoralis: 4 reactions and 6 genes.

reaction | equation | compartment | EC | gene rule | PMID
Trimethylaminoacetate:L-homosysteine S-methyltransferase | L-homocysteine + glycine betaine => L-methionine + N,N-dimethylglycine | cytosol | - | P_littoralis_Contig49_153_1 | -
5,10-Methylenetetrahydrofolate:glycine hydroxymethyltransferase | L-serine + a tetrahydrofolate <=> glycine + a 5,10-methylenetetrahydrofolate + H2O | cytosol | - | (P_littoralis_Contig352_1_1) or (P_littoralis_Contig62_88_1) or (P_littoralis_Contig688_19_2) | -
RXN-15124 | 2-aminoprop-2-enoate => 2-iminopropanoate | cytosol | - | - | -
RXN-15127 | 2-iminopropanoate + H2O => pyruvate + ammonium | cytosol | - | (P_littoralis_Contig464_68_1) or (P_littoralis_Contig324_24_11) | -

Genes: P_littoralis_Contig49_153_1, P_littoralis_Contig352_1_1, P_littoralis_Contig62_88_1, P_littoralis_Contig688_19_2, P_littoralis_Contig464_68_1, P_littoralis_Contig324_24_11

Subsystem: glycine betaine degradation I